# D-Amino acid metabolism - Utexia brackfieldae
KEGG pathway ubr00470
Organism: Utexia brackfieldae (Prokaryotes > Bacteria > other Gammaproteobacteria > Utexia)
The steps and any description are KEGG's general ones. This genome's genes are matched to them by orthology.
Only part of this genome's gene assignments is listed here.
Class: Metabolism > Metabolism of other amino acids

## Reactions
* L-Alanine <=> D-Alanine (R00401, EC 5.1.1.1). Catalysed by alanine racemase: alr (RHO15_03770).
* D-Glutamate => UDP-N-acetylmuramoyl-L-alanyl-D-glutamate. ATP + UDP-N-acetylmuramoyl-L-alanine + D-Glutamate <=> ADP + Orthophosphate + UDP-N-acetylmuramoyl-L-alanyl-D-glutamate (R02783, EC 6.3.2.9). Catalysed by UDP-N-acetylmuramoylalanine--D-glutamate ligase: murD (RHO15_04175).
* L-Glutamate <=> D-Glutamate (R00260, EC 5.1.1.3). Catalysed by glutamate racemase: murI (RHO15_09885).
* LL-2,6-Diaminoheptanedioate <=> meso-2,6-Diaminoheptanedioate (R02735, EC 5.1.1.7). Catalysed by diaminopimelate epimerase: dapF (RHO15_06265).
* meso-2,6-Diaminoheptanedioate => L-Lysine. meso-2,6-Diaminoheptanedioate <=> L-Lysine + CO2 (R00451, EC 4.1.1.20). Catalysed by diaminopimelate decarboxylase: lysA (RHO15_06260).
